L-histidine biosynthesis in Streptomyces antimycoticus

Class: Amino-acid biosynthesis. Proteins placed by automatic annotation (unreviewed entries).

Sub-pathway: L-histidine from 5-phospho-alpha-D-ribose 1-diphosphate
Step 1 of 9: ATP phosphoribosyltransferase (EC 2.4.2.17). Genes: hisG (SANT12839_078780, A0A4D4KJM2)
  1-(5-phospho-beta-D-ribosyl)-ATP + diphosphate = 5-phospho-alpha-D-ribose 1-diphosphate + ATP [RHEA:18473]
Step 2 of 9: phosphoribosyl-ATP diphosphatase (EC 3.6.1.31). Genes: hisE (SANT12839_078770, A0A4D4KDF9)
  1-(5-phospho-beta-D-ribosyl)-ATP + H2O = 1-(5-phospho-beta-D-ribosyl)-5'-AMP + diphosphate + H(+) [RHEA:22828]
Step 3 of 9: phosphoribosyl-AMP cyclohydrolase (EC 3.5.4.19); phosphoribosyl-ATP diphosphatase (EC 3.6.1.31). Genes: hisI (SANT12839_029040, A0A4D4K1R8)
  1-(5-phospho-beta-D-ribosyl)-5'-AMP + H2O = 1-(5-phospho-beta-D-ribosyl)-5-[(5-phospho-beta-D-ribosylamino)methylideneamino]imidazole-4-carboxamide [RHEA:20049]
  1-(5-phospho-beta-D-ribosyl)-ATP + H2O = 1-(5-phospho-beta-D-ribosyl)-5'-AMP + diphosphate + H(+) [RHEA:22828]
Step 4 of 9: 1-(5-phosphoribosyl)-5-[(5-phosphoribosylamino)methylideneamino]imidazole-4-carboxamide isomerase (EC 5.3.1.16); phosphoribosylanthranilate isomerase (EC 5.3.1.24). Genes: priA_1 (SANT12839_029200, A0A4D4K5W4)
  1-(5-phospho-beta-D-ribosyl)-5-[(5-phospho-beta-D-ribosylamino)methylideneamino]imidazole-4-carboxamide = 5-[(5-phospho-1-deoxy-D-ribulos-1-ylimino)methylamino]-1-(5-phospho-beta-D-ribosyl)imidazole-4-carboxamide [RHEA:15469]
  N-(5-phospho-beta-D-ribosyl)anthranilate = 1-(2-carboxyphenylamino)-1-deoxy-D-ribulose 5-phosphate [RHEA:21540]
Step 5 of 9: imidazole glycerol-phosphate synthase (EC 4.3.2.10). Genes: hisF (SANT12839_029180, A0A4D4K5P8)
  5-[(5-phospho-1-deoxy-D-ribulos-1-ylimino)methylamino]-1-(5-phospho-beta-D-ribosyl)imidazole-4-carboxamide + L-glutamine = D-erythro-1-(imidazol-4-yl)glycerol 3-phosphate + 5-amino-1-(5-phospho-beta-D-ribosyl)imidazole-4-carboxamide + L-glutamate + H(+) [RHEA:24793]
Step 5 of 9: imidazole glycerol-phosphate synthase (EC 4.3.2.10); glutaminase (EC 3.5.1.2). Genes: hisH (SANT12839_029210, A0A4D4K738)
  5-[(5-phospho-1-deoxy-D-ribulos-1-ylimino)methylamino]-1-(5-phospho-beta-D-ribosyl)imidazole-4-carboxamide + L-glutamine = D-erythro-1-(imidazol-4-yl)glycerol 3-phosphate + 5-amino-1-(5-phospho-beta-D-ribosyl)imidazole-4-carboxamide + L-glutamate + H(+) [RHEA:24793]
  L-glutamine + H2O = L-glutamate + NH4(+) [RHEA:15889]
Step 6 of 9: imidazoleglycerol-phosphate dehydratase (EC 4.2.1.19). Genes: hisB (SANT12839_029230, A0A4D4JYZ3)
  D-erythro-1-(imidazol-4-yl)glycerol 3-phosphate = 3-(imidazol-4-yl)-2-oxopropyl phosphate + H2O [RHEA:11040]
Step 7 of 9: histidinol-phosphate transaminase (EC 2.6.1.9). Genes: hisC_2 (SANT12839_029240, A0A4D4K1T4)
  L-histidinol phosphate + 2-oxoglutarate = 3-(imidazol-4-yl)-2-oxopropyl phosphate + L-glutamate [RHEA:23744]
Step 8 of 9: histidinol-phosphatase (EC 3.1.3.15). Genes: hisN (SANT12839_062420, A0A4D4KEY1)
  L-histidinol phosphate + H2O = L-histidinol + phosphate [RHEA:14465]
Step 9 of 9: histidinol dehydrogenase (EC 1.1.1.23). Genes: hisD_1 (SANT12839_029250, A0A4D4K825)
  L-histidinol + 2 NAD(+) + H2O = L-histidine + 2 NADH + 3 H(+) [RHEA:20641]

Not placed at a step:
Other members. Genes: hisD_2 (SANT12839_060650, A0A4D4KH12)
